A KEGG organism pathway
Organism: Vreelandella olivaria (Prokaryotes > Bacteria > other Gammaproteobacteria > Vreelandella)
Projected from a reference pathway through KEGG orthologs, so not all of it need apply to this organism.

[Reaction sequence 1 (genes listed for only part of it)]
1) D-Galactose <=> alpha-D-Galactose (R10619, EC 5.1.3.3). Catalysed by aldose 1-epimerase: HORIV_59240.
2) alpha-D-Galactose => alpha-D-Galactose 1-phosphate. Reaction R01092. No gene is listed for this step.
3) alpha-D-Galactose 1-phosphate + UDP-glucose <=> UDP-alpha-D-galactose + D-Glucose 1-phosphate. Reaction R00955. No gene is listed for this step.
4) UDP-alpha-D-galactose <=> UDP-glucose. UDP-glucose <=> UDP-alpha-D-galactose (R00291, EC 5.1.3.2). Catalysed by UDP-glucose 4-epimerase: HORIV_71460.

[Further reactions]
2-Dehydro-3-deoxy-D-galactonate => 2-Dehydro-3-deoxy-6-phospho-D-galactonate. ATP + 2-Dehydro-3-deoxy-D-galactonate <=> ADP + 2-Dehydro-3-deoxy-6-phospho-D-galactonate (R03387, EC 2.7.1.58). Catalysed by 2-dehydro-3-deoxygalactonokinase: HORIV_41180.
D-Tagatose 6-phosphate <=> D-Tagatose 1,6-bisphosphate. D-Tagatose 6-phosphate + ATP <=> D-Tagatose 1,6-bisphosphate + ADP (R03236, EC 2.7.1.11). Catalysed by ATP-dependent phosphofructokinase / diphosphate-dependent phosphofructokinase: pfp (HORIV_30300).
Sucrose => D-Glucose + D-Fructose. Sucrose + H2O <=> D-Fructose + D-Glucose (R00801, EC 3.2.1.20). Catalysed by alpha-glucosidase: HORIV_41580, HORIV_41590, HORIV_41710, HORIV_14830.
D-Glucose 1-phosphate <=> UDP-glucose. UTP + D-Glucose 1-phosphate <=> Diphosphate + UDP-glucose (R00289, EC 2.7.7.9). Catalysed by UTP--glucose-1-phosphate uridylyltransferase: HORIV_36650.

The pathway described above: Galactose metabolism - Vreelandella olivaria
KEGG pathway hol00052
Class: Metabolism > Carbohydrate metabolism
